beta-Lactam resistance - Candidatus Chlamydia sanziniae
KEGG pathway csaz01501
Organism: Candidatus Chlamydia sanziniae (Prokaryotes > Bacteria > Chlamydiota > Chlamydia)
Derived from the reference map by orthology, which does not show that the pathway is active here.
Class: Human Diseases > Drug resistance: antimicrobial

Interactions and regulation (reference wiring, genes placed by orthology):
  beta-Lactam antibiotics inhibits Cs308_0981 [ftsI].
  beta-Lactam antibiotics indirectly activates Cs308_0786 [oppA] group (Cs308_0786 [oppA], Cs308_0782 [oppB], Cs308_0781 [oppC], Cs308_0779 [oppD], Cs308_0780 [oppF]).

Genes:
  Cs308_0981: cell division protein FtsI (penicillin-binding protein 3) [K03587; EC 3.4.16.4]
  Cs308_0780: oligopeptide transport system ATP-binding protein [K10823]
  Cs308_0786: oligopeptide transport system substrate-binding protein [K15580]
  Cs308_0782: oligopeptide transport system permease protein [K15581]
  Cs308_0781: oligopeptide transport system permease protein [K15582]
  Cs308_0779: oligopeptide transport system ATP-binding protein [K15583]
